One subsystem of EMBL GEMs Roseovarius indicus B108, a genome-scale metabolic model of Roseovarius indicus B108: 22 reactions and 23 genes.
The model file names no subsystems; reactions are grouped by the subsystem or pathway that their identifiers have in BiGG, VMH, KEGG or MetaCyc, so a group may be only a fragment of its pathway.

1. Acetoacetate transport via proton symport
   Acetoacetate [extracellular space] + H+ [extracellular space] <=> Acetoacetate [cytosol] + H+ [cytosol]
   Genes: RIdsm_RS00095 [WP_057817539_1]

2. Acetaldehyde reversible transport
   Acetaldehyde [extracellular space] <=> Acetaldehyde [cytosol]
   Genes: none (spontaneous)

3. L arganine reversible transport via proton symport
   L-Arginine [extracellular space] + H+ [extracellular space] => L-Arginine [cytosol] + H+ [cytosol]
   Genes: RIdsm_RS29005 [WP_057821360_1]

4. ARGtiDF
   L-Arginine [extracellular space] <=> L-Arginine [cytosol]
   Genes: RIdsm_RS16180 [WP_057818617_1]

5. Butyrate transport via proton symport, reversible
   Butyrate (n-C4:0) [extracellular space] + H+ [extracellular space] <=> Butyrate (n-C4:0) [cytosol] + H+ [cytosol]
   Genes: RIdsm_RS00095 [WP_057817539_1]

6. Benzoate transport (diffusion)
   Benzoate [extracellular space] <=> Benzoate [cytosol]
   Genes: none (spontaneous)

7. Choline transport via proton symport
   Choline [extracellular space] + H+ [extracellular space] <=> Choline [cytosol] + H+ [cytosol]
   Genes: RIdsm_RS23590 [WP_057812923_1]

8. CO2 transporter via diffusion
   CO2 [extracellular space] <=> CO2 [cytosol]
   Genes: none (spontaneous)

9. Ethanolamine transport via diffusion  extracellular
   Ethanolamine [extracellular space] <=> Ethanolamine [cytosol]

10. D-glucose transport in via proton symport
   D-Glucose [extracellular space] + H+ [extracellular space] => D-Glucose [cytosol] + H+ [cytosol]
   Genes: RIdsm_RS19005 [WP_057819165_1]

11. H2O transport via diffusion
   H2O [extracellular space] <=> H2O [cytosol]
   Genes: none (spontaneous)

12. H2St
   Hydrogen sulfide [extracellular space] <=> Hydrogen sulfide [cytosol]
   Genes: none (spontaneous)

13. Potassium reversible transport  via proton symport
   H+ [extracellular space] + Potassium [extracellular space] => H+ [cytosol] + Potassium [cytosol]
   Genes: RIdsm_RS25195 [WP_057812343_1] or RIdsm_RS01185 [WP_057816421_1] or WP_057816849.1 or RIdsm_RS03410 [WP_082647469_1] or (RIdsm_RS25195 [WP_057812343_1] and WP_082647230.1)

14. LYStiDF
   L-Lysine [extracellular space] <=> L-Lysine [cytosol]
   Genes: RIdsm_RS16180 [WP_057818617_1]

15. L methionine reversible transport via proton symport
   H+ [extracellular space] + L-Methionine [extracellular space] <=> H+ [cytosol] + L-Methionine [cytosol]
   Genes: RIdsm_RS29005 [WP_057821360_1]

16. Sodium proton antiporter  HNA is 11
   Sodium [cytosol] + H+ [extracellular space] => H+ [cytosol] + Sodium [extracellular space]
   Genes: nhaC [WP_057814979_1] or RIdsm_RS12910 [WP_057815605_1] or RIdsm_RS21900 [WP_057820254_1] or RIdsm_RS21905 [WP_057820256_1] or RIdsm_RS21910 [WP_057820257_1] or RIdsm_RS21915 [WP_057820258_1] or RIdsm_RS21920 [WP_057820259_1] or nhaA [WP_057821631_1] or WP_082647521.1

17. Ammonia reversible transport
   Ammonium [extracellular space] <=> Ammonium [cytosol]
   Genes: RIdsm_RS23620 [WP_057812911_1] (can also be spontaneous)

18. O2 transport  diffusion
   O2 [extracellular space] <=> O2 [cytosol]
   Genes: none (spontaneous)

19. Ornithine transport via diffusion
   Ornithine [extracellular space] <=> Ornithine [cytosol]
   Genes: RIdsm_RS16180 [WP_057818617_1]

20. Phosphate reversible transport via symport
   H+ [extracellular space] + Phosphate [extracellular space] <=> H+ [cytosol] + Phosphate [cytosol]
   Genes: RIdsm_RS20620 [WP_057817756_1]

21. SO4t4 2
   2 Sodium [extracellular space] + Sulfate [extracellular space] => 2 Sodium [cytosol] + Sulfate [cytosol]
   Genes: RIdsm_RS15220 [WP_057815922_1]

22. Spermidine transport out via proton antiport
   Spermidine [cytosol] + H+ [extracellular space] => H+ [cytosol] + Spermidine [extracellular space]
   Genes: RIdsm_RS08275 [WP_057814135_1]

Subsystem: Transport, extracellular